A KEGG organism pathway
Organism: Infirmifilum uzonense (Prokaryotes > Archaea > Thermoproteota > Infirmifilum)
Projected from a reference pathway through KEGG orthologs, so not all of it need apply to this organism.

[Reaction sequence 1]
1) alpha-D-Glucose => alpha-D-Glucose 6-phosphate. ATP + alpha-D-Glucose <=> ADP + alpha-D-Glucose 6-phosphate (R01786, EC 2.7.1.2). Catalysed by glucokinase: MA03_05055.
2) alpha-D-Glucose 6-phosphate <=> D-Glucose 1-phosphate. D-Glucose 1-phosphate <=> alpha-D-Glucose 6-phosphate (R00959, EC 5.4.2.2). Catalysed by phosphomannomutase / phosphoglucomutase: MA03_05525.
3) D-Glucose 1-phosphate <=> UDP-glucose. UTP + D-Glucose 1-phosphate <=> Diphosphate + UDP-glucose (R00289, EC 2.7.7.9). Catalysed by UTP--glucose-1-phosphate uridylyltransferase: MA03_01480.

[Reaction sequence 2]
1) D-Fructose 6-phosphate <=> D-Mannose 6-phosphate. D-Mannose 6-phosphate <=> D-Fructose 6-phosphate (R00772, EC 5.3.1.8). Catalysed by glucose/mannose-6-phosphate isomerase: MA03_06015.
2) D-Mannose 6-phosphate <=> D-Mannose 1-phosphate (R01818, EC 5.4.2.8). Catalysed by phosphomannomutase / phosphoglucomutase: MA03_05525.
3) D-Mannose 1-phosphate <=> GDP-mannose. GTP + D-Mannose 1-phosphate <=> Diphosphate + GDP-mannose (R00885, EC 2.7.7.13). Catalysed by mannose-1-phosphate guanylyltransferase: MA03_00910.

[Further reactions]
* D-Fructose 6-phosphate => D-Glucosamine 6-phosphate. L-Glutamine + D-Fructose 6-phosphate <=> L-Glutamate + D-Glucosamine 6-phosphate (R00768, EC 2.6.1.16). Catalysed by glutamine---fructose-6-phosphate transaminase (isomerizing): MA03_01055, MA03_04275.
* alpha-D-Galactose => alpha-D-Galactose 1-phosphate. ATP + alpha-D-Galactose <=> ADP + alpha-D-Galactose 1-phosphate (R01092, EC 2.7.1.6). Catalysed by galactokinase: MA03_04185.
* UDP-glucose <=> UDP-alpha-D-galactose (R00291, EC 5.1.3.2). Catalysed by UDP-glucose 4-epimerase: MA03_03895, MA03_04450.
* N-Acetyl-D-glucosamine 6-phosphate => D-Glucosamine 6-phosphate. N-Acetyl-D-glucosamine 6-phosphate + H2O <=> D-Glucosamine 6-phosphate + Acetate (R02059, EC 3.5.1.25). Catalysed by N-acetylglucosamine-6-phosphate deacetylase: MA03_04280.
* alpha-D-Glucose 6-phosphate <=> beta-D-Fructose 6-phosphate (R02740, EC 5.3.1.9). Catalysed by glucose/mannose-6-phosphate isomerase: MA03_06015.
* alpha-D-Glucose 6-phosphate <=> D-Fructose 6-phosphate (R13199, EC 5.3.1.9). Catalysed by glucose/mannose-6-phosphate isomerase: MA03_06015.
* D-Glucose 1-phosphate => dTDP-glucose. dTTP + D-Glucose 1-phosphate <=> Diphosphate + dTDP-glucose (R02328, EC 2.7.7.24). Catalysed by glucose-1-phosphate thymidylyltransferase: MA03_01050.
* D-Mannose => D-Mannose 6-phosphate. Protein N(pi)-phospho-L-histidine + D-Mannose <=> Protein histidine + D-Mannose 6-phosphate (R02630, EC 2.7.1.191). Catalysed by mannose PTS system EIID component: MA03_04245.

This pathway is Amino sugar and nucleotide sugar metabolism - Infirmifilum uzonense.
KEGG pathway thf00520
Class: Metabolism > Glycan biosynthesis and metabolism

[Modules complete in this genome]
* UDP-Glc biosynthesis, Glc => UDP-Glc (M00549)
* GDP-Man biosynthesis, Fru-6P => GDP-Man (M01000)
